# Cell cycle organisation > cytokinesis > preprophase microtubule organization > microtubule orientation regulator (CLASP)

Organism: Petunia axillaris
Source: MapMan bin assignment (PLAZA 5.0)

Genes assigned to this bin (2):
- Peaxi162Scf00052g02011
- Peaxi162Scf00499g00610

Identifier: 13.4.1.4
Parent bin: Cell cycle organisation > cytokinesis > preprophase microtubule organization
